Organism: Beta vulgaris subsp. vulgaris
Source: MapMan bin assignment (MapMan store resource 534)

Genes assigned to this bin (1):
- bv5_107070_eocx

MapMan bin: Lipid metabolism > glycerolipid metabolism > phosphatidate biosynthesis > plastidial phosphatidate biosynthesis > glycerol-3-phosphate acyltransferase (ATS1)
Identifier: 5.2.1.1.2
Parent bin: Lipid metabolism > glycerolipid metabolism > phosphatidate biosynthesis > plastidial phosphatidate biosynthesis
